A KEGG organism pathway
Organism: Candidatus Marifrigoribacter sp. Uisw_064 (Prokaryotes > Bacteria > Bacteroidota > Marifrigoribacter)
Projected from a reference pathway through KEGG orthologs, so not all of it need apply to this organism.
Only part of this genome's gene assignments is listed here.

Reactions:
- Enzyme N6-(dihydrolipoyl)lysine => Enzyme N6-(lipoyl)lysine. Enzyme N6-(dihydrolipoyl)lysine + NAD+ <=> Enzyme N6-(lipoyl)lysine + NADH + H+ (R07618, EC 1.8.1.4). Catalysed by dihydrolipoyl dehydrogenase: lpdA (ABXT64_02130), lpdA (ABXT64_10510).
- (R)-Methylmalonyl-CoA <=> Succinyl-CoA (R00833, EC 5.4.99.2). Catalysed by methylmalonyl-CoA mutase: scpA (ABXT64_01655).

The pathway described above: Valine, leucine and isoleucine degradation - Candidatus Marifrigoribacter sp. Uisw_064
KEGG pathway maui00280
Class: Metabolism > Amino acid metabolism
